NAD(+) biosynthesis in Tichodroma muraria

Class: Cofactor biosynthesis. Proteins placed by automatic annotation (unreviewed entries).

Sub-pathway: nicotinate D-ribonucleotide from nicotinate
Step 1 of 1: nicotinate phosphoribosyltransferase (EC 6.3.4.21). Genes: Naprt (TICMUR_R04756, A0A850Z5G7)
  5-phospho-alpha-D-ribose 1-diphosphate + nicotinate + ATP + H2O = nicotinate beta-D-ribonucleotide + ADP + phosphate + diphosphate [RHEA:36163]

Sub-pathway: deamido-NAD(+) from nicotinate D-ribonucleotide
Step 1 of 1: nicotinate-nucleotide adenylyltransferase (EC 2.7.7.18); nicotinamide-nucleotide adenylyltransferase (EC 2.7.7.1). Genes: Nmnat1 (TICMUR_R07553, A0A850Z2K1), Nmnat3 (TICMUR_R03815, A0A850ZGX8)
  nicotinate beta-D-ribonucleotide + ATP + H(+) = deamido-NAD(+) + diphosphate [RHEA:22860]
  beta-nicotinamide D-ribonucleotide + ATP + H(+) = diphosphate + NAD(+) [RHEA:21360]
